Penicillin and cephalosporin biosynthesis - Parageobacillus caldoxylosilyticus
KEGG pathway pcal00311
Organism: Parageobacillus caldoxylosilyticus (Prokaryotes > Bacteria > Bacilli > Parageobacillus)
Genes are placed on KEGG's reference pathway by orthology. The organism may not use every step.
Class: Metabolism > Biosynthesis of other secondary metabolites

[Reactions]
- Cephalosporin C => Deacetylcephalosporin C. Cephalosporin C + H2O <=> Deacetylcephalosporin C + Acetate (R03062, EC 3.1.1.41). Catalysed by cephalosporin-C deacetylase: cah (BV455_01548).
